# Pyruvate metabolism - Legionella hackeliae
KEGG pathway lha00620
Organism: Legionella hackeliae (Prokaryotes > Bacteria > other Gammaproteobacteria > Legionella)
The steps and any description are KEGG's general ones. This genome's genes are matched to them by orthology.
Class: Metabolism > Carbohydrate metabolism

## Pyruvate oxidation, pyruvate => acetyl-CoA (module M00307, complete in this genome)
(1) Pyruvate + Thiamin diphosphate => 2-(alpha-Hydroxyethyl)thiamine diphosphate. Pyruvate + Thiamin diphosphate <=> 2-(alpha-Hydroxyethyl)thiamine diphosphate + CO2 (R00014, EC 1.2.4.1). Catalysed by pyruvate dehydrogenase E1 component: aceE (LHA_1897).
(2) 2-(alpha-Hydroxyethyl)thiamine diphosphate + Enzyme N6-(lipoyl)lysine <=> [Dihydrolipoyllysine-residue acetyltransferase] S-acetyldihydrolipoyllysine + Thiamin diphosphate (R03270, EC 1.2.4.1). Catalysed by pyruvate dehydrogenase E1 component: aceE.
(3) [Dihydrolipoyllysine-residue acetyltransferase] S-acetyldihydrolipoyllysine <=> Acetyl-CoA + Enzyme N6-(dihydrolipoyl)lysine. Acetyl-CoA + Enzyme N6-(dihydrolipoyl)lysine <=> CoA + [Dihydrolipoyllysine-residue acetyltransferase] S-acetyldihydrolipoyllysine (R02569, EC 2.3.1.12). Catalysed by pyruvate dehydrogenase E2 component (dihydrolipoyllysine-residue acetyltransferase): aceF (LHA_1896).
  Alternative to steps 1-3: Pyruvate => Acetyl-CoA. Pyruvate + CoA + NAD+ <=> Acetyl-CoA + CO2 + NADH + H+ (R00209, EC 1.2.1.104). Catalysed by pyruvate dehydrogenase E1 component: aceE; dihydrolipoyl dehydrogenase: lpdA (LHA_1895); pyruvate dehydrogenase E2 component (dihydrolipoyllysine-residue acetyltransferase): aceF. Alternatively: 2 Reduced ferredoxin + Acetyl-CoA + CO2 + 2 H+ <=> 2 Oxidized ferredoxin + Pyruvate + CoA (R01196, EC 1.2.7.11). Catalysed by 2-oxoglutarate/2-oxoacid ferredoxin oxidoreductase subunit alpha: korA (LHA_2143); 2-oxoglutarate/2-oxoacid ferredoxin oxidoreductase subunit beta: korB (LHA_2142).
(4) Enzyme N6-(dihydrolipoyl)lysine <=> Enzyme N6-(lipoyl)lysine. Enzyme N6-(dihydrolipoyl)lysine + NAD+ <=> Enzyme N6-(lipoyl)lysine + NADH + H+ (R07618, EC 1.8.1.4). Catalysed by dihydrolipoyl dehydrogenase: lpdA.

## Phosphate acetyltransferase-acetate kinase pathway, acetyl-CoA => acetate (module M00579, complete in this genome)
(1) Acetyl-CoA <=> Acetyl phosphate. Acetyl-CoA + Orthophosphate <=> CoA + Acetyl phosphate (R00230, EC 2.3.1.8). Catalysed by phosphate acetyltransferase: LHA_2550; phosphate acetyltransferase: pta (LHA_1604).
(2) Acetyl phosphate <=> Acetate. ATP + Acetate <=> ADP + Acetyl phosphate (R00315, EC 2.7.2.1). Catalysed by acetate kinase: ackA (LHA_1603), ackA (LHA_2549).

## Further reactions
  (S)-Malate <=> Pyruvate + CO2. (S)-Malate + NADP+ <=> Pyruvate + CO2 + NADPH + H+ (R00216, EC 1.1.1.40). Catalysed by malate dehydrogenase (oxaloacetate-decarboxylating)(NADP+): LHA_2802.
  Oxaloacetate <=> (S)-Malate. (S)-Malate + NAD+ <=> Oxaloacetate + NADH + H+ (R00342, EC 1.1.1.37). Catalysed by malate dehydrogenase: mdh (LHA_0553).
  Pyruvate <=> Phosphoenolpyruvate. ATP + Pyruvate + H2O <=> AMP + Phosphoenolpyruvate + Orthophosphate (R00199, EC 2.7.9.2). Catalysed by pyruvate, water dikinase: ppsA (LHA_1228).
  Phosphoenolpyruvate => Pyruvate. ATP + Pyruvate <=> ADP + Phosphoenolpyruvate (R00200, EC 2.7.1.40). Catalysed by pyruvate kinase: pykA (LHA_0272).
  Acetyl phosphate => Acetate. Acetyl phosphate + H2O <=> Acetate + Orthophosphate (R00317, EC 3.6.1.7). Catalysed by acylphosphatase: acyP (LHA_1824).
  Acetate <=> Acetyl adenylate. ATP + Acetate <=> Diphosphate + Acetyl adenylate (R00316, EC 6.2.1.1). Catalysed by acetyl-CoA synthetase: acsA (LHA_0283).
  Acetyl adenylate <=> Acetyl-CoA. Acetyl adenylate + CoA <=> AMP + Acetyl-CoA (R00236, EC 6.2.1.1). Catalysed by acetyl-CoA synthetase: acsA.
  Acetyl-CoA => Acetoacetyl-CoA. 2 Acetyl-CoA <=> CoA + Acetoacetyl-CoA (R00238, EC 2.3.1.9). Catalysed by acetyl-CoA C-acetyltransferase: LHA_1543, phbA (LHA_0785), LHA_0914.
  (S)-Malate <=> Pyruvate. (S)-Malate + NAD+ <=> Pyruvate + CO2 + NADH + H+ (R00214, EC 1.1.1.38). Catalysed by malate dehydrogenase (oxaloacetate-decarboxylating): sfcA (LHA_1027), malS (LHA_1940).
  Pyruvate => Oxaloacetate. ATP + Pyruvate + HCO3- <=> ADP + Orthophosphate + Oxaloacetate (R00344, EC 6.4.1.1). Catalysed by pyruvate carboxylase subunit A: accC (LHA_2961); pyruvate carboxylase subunit B: pycB (LHA_0572).
  Acetyl-CoA => Malonyl-CoA. ATP + Acetyl-CoA + HCO3- <=> ADP + Orthophosphate + Malonyl-CoA (R00742, EC 6.4.1.2). Catalysed by acetyl-CoA carboxylase, biotin carboxylase subunit: accC (LHA_0568); acetyl-CoA carboxylase carboxyl transferase subunit alpha: accA (LHA_1212); acetyl-CoA carboxylase carboxyl transferase subunit beta: accD (LHA_1842); acetyl-CoA carboxylase biotin carboxyl carrier protein: accB (LHA_0569).
  Phosphoenolpyruvate => Pyruvate. Nucleoside triphosphate + Pyruvate <=> NDP + Phosphoenolpyruvate (R02320, EC 2.7.1.40). Catalysed by pyruvate kinase: pykA.
  (S)-Malate <=> Fumarate. (S)-Malate <=> Fumarate + H2O (R01082, EC 4.2.1.2). Catalysed by fumarate hydratase, class I: fumB (LHA_2524); fumarate hydratase, class II: fumC (LHA_3210).
  (S)-Lactate => Pyruvate. (S)-Lactate + 2 Ferricytochrome c <=> Pyruvate + 2 Ferrocytochrome c + 2 H+ (R00196, EC 1.1.2.3). Catalysed by L-lactate dehydrogenase (cytochrome): lldD (LHA_0433).
  Ethanol <=> Acetaldehyde. Ethanol + NADP+ <=> Acetaldehyde + NADPH + H+ (R00746, EC 1.1.1.2). Catalysed by alcohol/geraniol dehydrogenase (NADP+): yjgB (LHA_2572); alcohol dehydrogenase (NADP+): yahK (LHA_2848).
  Ethanol <=> Acetaldehyde. Ethanol + NAD+ <=> Acetaldehyde + NADH + H+ (R00754, EC 1.1.1.1). Catalysed by alcohol dehydrogenase, propanol-preferring: adhA (LHA_1828).
  (R)-S-Lactoylglutathione => (R)-Lactate. (R)-S-Lactoylglutathione + H2O <=> Glutathione + (R)-Lactate (R01736, EC 3.1.2.6). Catalysed by hydroxyacylglutathione hydrolase: gloB (LHA_1926).

## Modules complete in this genome
  Phosphate acetyltransferase-acetate kinase pathway, acetyl-CoA => acetate (M00579)
  Pyruvate oxidation, pyruvate => acetyl-CoA (M00307)
